Phylloquinone biosynthesis

Organism: Oryza barthii
Source: Plant Reactome R-OBA-1119498; GO: phylloquinone biosynthetic process (GO:0042372)

Inferred computationally, by protein orthology, from the curated rice pathway; names of forms and residue numbers follow that pathway's proteins.

Parent pathway: Cofactor biosyntheses

Steps (the source gives no order):

Reaction 1: isochorismate synthase, plastid
Reaction: CRSM → isochorismate
Location: plastid stroma
Catalyst: OBART09G07400, isochorismate synthase activity (EC 5.4.4.2)
Where:
  CRSM = chorismic acid
  isochorismate = isochorismic acid

Reaction 2: 4-(2'-carboxyphenyl)-4-oxobutyryl-CoA->coenzyme A+1,4-dihydroxy-2-naphthoate
Reaction: 4-(2'-carboxyphenyl)-4-oxobutyryl-CoA [cytoplasm] → CoA-SH [plastid stroma] + 1,4-dihydroxy-2-naphthoate [plastid stroma]
Catalyst: OBART01G25500 [plastid stroma]
Where:
  CoA-SH = coenzyme A(4-)
  1,4-dihydroxy-2-naphthoate = 1,4-dihydroxy-2-naphthoic acid

Members (2): OBART01G25500, OBART09G07400